Iron-sulfur cluster biosynthesis in Pelagibaculum spongiae

Class: Cofactor biosynthesis. Proteins placed by automatic annotation (unreviewed entries).

Member: cysteine desulfurase (EC 2.8.1.7). Genes: iscS (DC094_04905, A0A2V1H2Z3)
  (sulfur carrier)-H + L-cysteine = (sulfur carrier)-SH + L-alanine [RHEA:43892]
